Steroid degradation - Fibrella aestuarina
KEGG pathway fae00984
Organism: Fibrella aestuarina (Prokaryotes > Bacteria > Bacteroidota > Fibrella)
Projected from a reference pathway through KEGG orthologs, so not all of it need apply to this organism.
Class: Metabolism > Xenobiotics biodegradation and metabolism

Reactions:
  Androsta-1,4-diene-3,17-dione => 9alpha-Hydroxyandrosta-1,4-diene-3,17-dione. Androsta-1,4-diene-3,17-dione + 2 Reduced ferredoxin + 2 H+ + Oxygen <=> 9alpha-Hydroxyandrosta-1,4-diene-3,17-dione + 2 Oxidized ferredoxin + H2O (R09860, EC 1.14.15.30). Catalysed by 3-ketosteroid 9alpha-monooxygenase subunit B: paaE (FAES_0794).
  3-[(3aS,4S,5R,7aS)-5-Hydroxy-7a-methyl-1-oxooctahydro-1H-inden-4-yl]-3-oxopropanoyl-CoA => Acetyl-CoA + (3aS,4S,5R,7aS)-5-Hydroxy-7a-methyl-1-oxooctahydro-1H-indene-4-carboxyl-CoA. 3-[(3aS,4S,5R,7aS)-5-Hydroxy-7a-methyl-1-oxooctahydro-1H-inden-4-yl]-3-oxopropanoyl-CoA + CoA <=> (3aS,4S,5R,7aS)-5-Hydroxy-7a-methyl-1-oxooctahydro-1H-indene-4-carboxyl-CoA + Acetyl-CoA (R13479, EC 2.3.1.16). Catalysed by acetyl-CoA acyltransferase: FAES_0227.
  9-Carboxy-6-methyl-3,7-dioxononanoyl-CoA => Acetyl-CoA + 7-Carboxy-4-methyl-5-oxoheptanoyl-CoA. 9-Carboxy-6-methyl-3,7-dioxononanoyl-CoA + CoA <=> 7-Carboxy-4-methyl-5-oxoheptanoyl-CoA + Acetyl-CoA (R13483, EC 2.3.1.16). Catalysed by acetyl-CoA acyltransferase: FAES_0227.
  3,24-Dioxocholest-4-en-26-oyl-CoA => Propanoyl-CoA + 3-Oxochol-4-en-24-oyl-CoA. 3,24-Dioxocholest-4-en-26-oyl-CoA + CoA <=> 3-Oxochol-4-en-24-oyl-CoA + Propanoyl-CoA (R13467, EC 2.3.1.16). Catalysed by acetyl-CoA acyltransferase: FAES_0227.
  3,22-Dioxochol-4-en-24-oyl-CoA => Acetyl-CoA + 3-Oxopregnene-20-carboxyl-CoA. 3,22-Dioxochol-4-en-24-oyl-CoA + CoA <=> 3-Oxopregnene-20-carboxyl-CoA + Acetyl-CoA (R13471, EC 2.3.1.16). Catalysed by acetyl-CoA acyltransferase: FAES_0227.

Compounds on the reference map, across all species:
Pyruvate; Acetyl-CoA; Succinyl-CoA; Propanoyl-CoA; Cholesterol; Androstenedione; Propanal; Testosterone; Cholest-4-en-3-one; 5alpha-Androstane-3,17-dione; Dehydroepiandrosterone; 3,4-Dihydroxy-9,10-secoandrosta-1,3,5(10)-triene-9,17-dione; 3-Hydroxy-5,9,17-trioxo-4,5:9,10-disecoandrosta-1(10),2-dien-4-oate; 4-Hydroxy-2-oxohexanoic acid; Epiandrosterone; 2-Hydroxy-cis-hex-2,4-dienoate; 9alpha-Hydroxyandrosta-1,4-diene-3,17-dione; 3-Hydroxy-9,10-secoandrosta-1,3,5(10)-triene-9,17-dione; Androsta-1,4-diene-3,17-dione; 3-[(3aS,4S,7aS)-7a-Methyl-1,5-dioxo-octahydro-1H-inden-4-yl]propanoate; 5-Androstene-3,17-dione; 3-[(3aS,4S,7aS)-7a-Methyl-1,5-dioxo-octahydro-1H-inden-4-yl]propanoyl-CoA; (25R)-3-Oxocholest-4-en-26-oate; (25S)-3-Oxocholest-4-en-26-oyl-CoA; Delta4-Dafachronic acid; 3-Oxochol-4-en-24-oyl-CoA; 3-[(3aS,4S,5R,7aS)-5-Hydroxy-7a-methyl-1-oxooctahydro-1H-inden-4-yl]propanoyl-CoA; (2E)-3-[(3aS,4S,5R,7aS)-5-Hydroxy-7a-methyl-1-oxooctahydro-1H-inden-4-yl]prop-2-enoyl-CoA; 3-[(3aS,4S,5R,7aS)-5-Hydroxy-7a-methyl-1-oxooctahydro-1H-inden-4-yl]-3-hydroxypropanoyl-CoA; 3-[(3aS,4S,5R,7aS)-5-Hydroxy-7a-methyl-1-oxooctahydro-1H-inden-4-yl]-3-oxopropanoyl-CoA; (3aS,4S,5R,7aS)-5-Hydroxy-7a-methyl-1-oxooctahydro-1H-indene-4-carboxyl-CoA; (7aS)-7a-Methyl-1,5-dioxo-2,3,5,6,7,7a-hexahydro-1H-indene-4-carboxyl-CoA; 3-Oxocholest-4,24-dien-26-oyl-CoA; (25R)-3-Oxocholest-4-en-26-oyl-CoA; 24-Hydroxy-3-oxocholest-4-en-26-oyl-CoA; 3,24-Dioxocholest-4-en-26-oyl-CoA; 3-Oxochol-4,22-dien-24-oyl-CoA; (22S)-Hydroxy-3-oxochol-4-en-24-oyl-CoA; 3,22-Dioxochol-4-en-24-oyl-CoA; 3-Oxopregnene-20-carboxyl-CoA; 3-Oxo-4,17-pregnadiene-20-carboxyl-CoA; 17-Hydroxy-3-oxo-4-pregnene-20-carboxyl-CoA; (3R)-2-(2-carboxyethyl)-3-methyl-6-oxocyclohex-1-ene-1-carboxyl-CoA; 9-Carboxy-6-methyl-3,7-dioxononanoyl-CoA; 7-Carboxy-4-methyl-5-oxoheptanoyl-CoA; (2E)-7-Carboxy-4-methyl-5-oxohept-2-enoyl-CoA; 7-Carboxy-3-hydroxy-4-methyl-5-oxoheptanoyl-CoA; 7-Carboxy-4-methyl-3,5-dioxoheptanoyl-CoA; 5-Carboxy-2-methyl-3-oxopentanoyl-CoA

Related pathways:
  Glycolysis / Gluconeogenesis; Citrate cycle (TCA cycle); Steroid biosynthesis; Propanoate metabolism
